UDP-N-acetyl-alpha-D-glucosamine biosynthesis in Sphaerotilus natans subsp. natans DSM 6575

Class: Nucleotide-sugar biosynthesis. Proteins placed by automatic annotation (unreviewed entries).

Sub-pathway: UDP-N-acetyl-alpha-D-glucosamine from N-acetyl-alpha-D-glucosamine 1-phosphate
Step 1 of 1: UDP-N-acetylglucosamine diphosphorylase (EC 2.7.7.23); glucosamine-1-phosphate N-acetyltransferase (EC 2.3.1.157). Genes: glmU (X805_14360, A0A059KPF6)
  N-acetyl-alpha-D-glucosamine 1-phosphate + UTP + H(+) = UDP-N-acetyl-alpha-D-glucosamine + diphosphate [RHEA:13509]
  alpha-D-glucosamine 1-phosphate + acetyl-CoA = N-acetyl-alpha-D-glucosamine 1-phosphate + CoA + H(+) [RHEA:13725]
